A KEGG organism pathway
Organism: Xanthomonas vesicatoria (Prokaryotes > Bacteria > other Gammaproteobacteria > Xanthomonas)
The steps and any description are KEGG's general ones. This genome's genes are matched to them by orthology.

[Reaction sequence 1]
Step 1: Acetyl-[acyl-carrier protein] + Malonyl-[acyl-carrier protein] => Acetoacetyl-[acp]. Acetyl-[acyl-carrier protein] + Malonyl-[acyl-carrier protein] <=> Acetoacetyl-[acp] + CO2 + Acyl-carrier protein (R04355, EC 2.3.1.179, 2.3.1.41). Catalysed by 3-oxoacyl-[acyl-carrier-protein] synthase I: BJD12_11130; 3-oxoacyl-[acyl-carrier-protein] synthase II: BJD12_18875.
Step 2: Acetoacetyl-[acp] <=> (3R)-3-Hydroxybutanoyl-[acyl-carrier protein]. (3R)-3-Hydroxybutanoyl-[acyl-carrier protein] + NADP+ <=> Acetoacetyl-[acp] + NADPH + H+ (R04533, EC 1.1.1.100). Catalysed by 3-oxoacyl-[acyl-carrier protein] reductase: BJD12_11150, BJD12_14655, fabG (BJD12_18865).
Step 3: (3R)-3-Hydroxybutanoyl-[acyl-carrier protein] <=> But-2-enoyl-[acyl-carrier protein]. (3R)-3-Hydroxybutanoyl-[acyl-carrier protein] <=> But-2-enoyl-[acyl-carrier protein] + H2O (R04428, EC 4.2.1.59). Catalysed by 3-hydroxyacyl-[acyl-carrier protein] dehydratase / trans-2-decenoyl-[acyl-carrier protein] isomerase: BJD12_09005; 3-hydroxyacyl-[acyl-carrier-protein] dehydratase: BJD12_20465.
Step 4: But-2-enoyl-[acyl-carrier protein] <=> Butyryl-[acp]. Butyryl-[acp] + NAD+ <=> But-2-enoyl-[acyl-carrier protein] + NADH + H+ (R04429, EC 1.3.1.9). Catalysed by enoyl-[acyl-carrier protein] reductase / trans-2-enoyl-CoA reductase (NAD+): BJD12_13205.
Step 5: Butyryl-[acp] + Malonyl-[acyl-carrier protein] => 3-Oxohexanoyl-[acp]. Butyryl-[acp] + Malonyl-[acyl-carrier protein] <=> 3-Oxohexanoyl-[acp] + CO2 + Acyl-carrier protein (R04952, EC 2.3.1.179, 2.3.1.41). Catalysed by 3-oxoacyl-[acyl-carrier-protein] synthase I: BJD12_11130; 3-oxoacyl-[acyl-carrier-protein] synthase II: BJD12_18875.
Step 6: 3-Oxohexanoyl-[acp] <=> (3R)-3-Hydroxyhexanoyl-[acyl-carrier protein]. (3R)-3-Hydroxyhexanoyl-[acyl-carrier protein] + NADP+ <=> 3-Oxohexanoyl-[acp] + NADPH + H+ (R04953, EC 1.1.1.100). Catalysed by 3-oxoacyl-[acyl-carrier protein] reductase: BJD12_11150, BJD12_14655, fabG.
Step 7: (3R)-3-Hydroxyhexanoyl-[acyl-carrier protein] <=> trans-Hex-2-enoyl-[acp]. (3R)-3-Hydroxyhexanoyl-[acyl-carrier protein] <=> trans-Hex-2-enoyl-[acp] + H2O (R04954, EC 4.2.1.59). Catalysed by 3-hydroxyacyl-[acyl-carrier protein] dehydratase / trans-2-decenoyl-[acyl-carrier protein] isomerase: BJD12_09005; 3-hydroxyacyl-[acyl-carrier-protein] dehydratase: BJD12_20465.
Step 8: trans-Hex-2-enoyl-[acp] <=> Hexanoyl-[acp]. Hexanoyl-[acp] + NAD+ <=> trans-Hex-2-enoyl-[acp] + NADH + H+ (R04955, EC 1.3.1.9). Catalysed by enoyl-[acyl-carrier protein] reductase / trans-2-enoyl-CoA reductase (NAD+): BJD12_13205.
Step 9: Hexanoyl-[acp] + Malonyl-[acyl-carrier protein] => 3-Oxooctanoyl-[acp]. Hexanoyl-[acp] + Malonyl-[acyl-carrier protein] <=> 3-Oxooctanoyl-[acp] + CO2 + Acyl-carrier protein (R04957, EC 2.3.1.179, 2.3.1.41). Catalysed by 3-oxoacyl-[acyl-carrier-protein] synthase I: BJD12_11130; 3-oxoacyl-[acyl-carrier-protein] synthase II: BJD12_18875.
Step 10: 3-Oxooctanoyl-[acp] <=> (3R)-3-Hydroxyoctanoyl-[acyl-carrier protein]. (3R)-3-Hydroxyoctanoyl-[acyl-carrier protein] + NADP+ <=> 3-Oxooctanoyl-[acp] + NADPH + H+ (R04536, EC 1.1.1.100). Catalysed by 3-oxoacyl-[acyl-carrier protein] reductase: BJD12_11150, BJD12_14655, fabG.
Step 11: (3R)-3-Hydroxyoctanoyl-[acyl-carrier protein] <=> trans-Oct-2-enoyl-[acp]. (3R)-3-Hydroxyoctanoyl-[acyl-carrier protein] <=> trans-Oct-2-enoyl-[acp] + H2O (R04537, EC 4.2.1.59). Catalysed by 3-hydroxyacyl-[acyl-carrier protein] dehydratase / trans-2-decenoyl-[acyl-carrier protein] isomerase: BJD12_09005; 3-hydroxyacyl-[acyl-carrier-protein] dehydratase: BJD12_20465.
Step 12: trans-Oct-2-enoyl-[acp] <=> Octanoyl-[acp]. Octanoyl-[acp] + NAD+ <=> trans-Oct-2-enoyl-[acp] + NADH + H+ (R04958, EC 1.3.1.9). Catalysed by enoyl-[acyl-carrier protein] reductase / trans-2-enoyl-CoA reductase (NAD+): BJD12_13205.
Step 13: Octanoyl-[acp] + Malonyl-[acyl-carrier protein] => 3-Oxodecanoyl-[acp]. Octanoyl-[acp] + Malonyl-[acyl-carrier protein] <=> 3-Oxodecanoyl-[acp] + CO2 + Acyl-carrier protein (R04960, EC 2.3.1.179, 2.3.1.41). Catalysed by 3-oxoacyl-[acyl-carrier-protein] synthase I: BJD12_11130; 3-oxoacyl-[acyl-carrier-protein] synthase II: BJD12_18875.
Step 14: 3-Oxodecanoyl-[acp] <=> (3R)-3-Hydroxydecanoyl-[acyl-carrier protein]. (3R)-3-Hydroxydecanoyl-[acyl-carrier protein] + NADP+ <=> 3-Oxodecanoyl-[acp] + NADPH (R04534, EC 1.1.1.100). Catalysed by 3-oxoacyl-[acyl-carrier protein] reductase: BJD12_11150, BJD12_14655, fabG.
Step 15: (3R)-3-Hydroxydecanoyl-[acyl-carrier protein] <=> trans-Dec-2-enoyl-[acp]. (3R)-3-Hydroxydecanoyl-[acyl-carrier protein] <=> trans-Dec-2-enoyl-[acp] + H2O (R04535, EC 4.2.1.59). Catalysed by 3-hydroxyacyl-[acyl-carrier protein] dehydratase / trans-2-decenoyl-[acyl-carrier protein] isomerase: BJD12_09005; 3-hydroxyacyl-[acyl-carrier-protein] dehydratase: BJD12_20465.
Step 16: trans-Dec-2-enoyl-[acp] <=> Decanoyl-[acp]. Decanoyl-[acp] + NAD+ <=> trans-Dec-2-enoyl-[acp] + NADH + H+ (R04961, EC 1.3.1.9). Catalysed by enoyl-[acyl-carrier protein] reductase / trans-2-enoyl-CoA reductase (NAD+): BJD12_13205.
Step 17: Decanoyl-[acp] + Malonyl-[acyl-carrier protein] => 3-Oxododecanoyl-[acp]. Decanoyl-[acp] + Malonyl-[acyl-carrier protein] <=> 3-Oxododecanoyl-[acp] + CO2 + Acyl-carrier protein (R04963, EC 2.3.1.179, 2.3.1.41). Catalysed by 3-oxoacyl-[acyl-carrier-protein] synthase I: BJD12_11130; 3-oxoacyl-[acyl-carrier-protein] synthase II: BJD12_18875.
Step 18: 3-Oxododecanoyl-[acp] <=> (3R)-3-Hydroxydodecanoyl-[acyl-carrier protein]. (3R)-3-Hydroxydodecanoyl-[acyl-carrier protein] + NADP+ <=> 3-Oxododecanoyl-[acp] + NADPH + H+ (R04964, EC 1.1.1.100). Catalysed by 3-oxoacyl-[acyl-carrier protein] reductase: BJD12_11150, BJD12_14655, fabG.
Step 19: (3R)-3-Hydroxydodecanoyl-[acyl-carrier protein] <=> trans-Dodec-2-enoyl-[acp]. (3R)-3-Hydroxydodecanoyl-[acyl-carrier protein] <=> trans-Dodec-2-enoyl-[acp] + H2O (R04965, EC 4.2.1.59). Catalysed by 3-hydroxyacyl-[acyl-carrier protein] dehydratase / trans-2-decenoyl-[acyl-carrier protein] isomerase: BJD12_09005; 3-hydroxyacyl-[acyl-carrier-protein] dehydratase: BJD12_20465.
Step 20: trans-Dodec-2-enoyl-[acp] <=> Dodecanoyl-[acyl-carrier protein]. Dodecanoyl-[acyl-carrier protein] + NAD+ <=> trans-Dodec-2-enoyl-[acp] + NADH + H+ (R04724, EC 1.3.1.9). Catalysed by enoyl-[acyl-carrier protein] reductase / trans-2-enoyl-CoA reductase (NAD+): BJD12_13205.
Step 21: Dodecanoyl-[acyl-carrier protein] + Malonyl-[acyl-carrier protein] => 3-Oxotetradecanoyl-[acp]. Dodecanoyl-[acyl-carrier protein] + Malonyl-[acyl-carrier protein] <=> 3-Oxotetradecanoyl-[acp] + CO2 + Acyl-carrier protein (R04726, EC 2.3.1.179, 2.3.1.41). Catalysed by 3-oxoacyl-[acyl-carrier-protein] synthase I: BJD12_11130; 3-oxoacyl-[acyl-carrier-protein] synthase II: BJD12_18875.
Step 22: 3-Oxotetradecanoyl-[acp] <=> (3R)-3-Hydroxytetradecanoyl-[acyl-carrier protein]. (3R)-3-Hydroxytetradecanoyl-[acyl-carrier protein] + NADP+ <=> 3-Oxotetradecanoyl-[acp] + NADPH + H+ (R04566, EC 1.1.1.100). Catalysed by 3-oxoacyl-[acyl-carrier protein] reductase: BJD12_11150, BJD12_14655, fabG.
Step 23: (3R)-3-Hydroxytetradecanoyl-[acyl-carrier protein] <=> trans-Tetradec-2-enoyl-[acp]. (3R)-3-Hydroxytetradecanoyl-[acyl-carrier protein] <=> trans-Tetradec-2-enoyl-[acp] + H2O (R04568, EC 4.2.1.59). Catalysed by 3-hydroxyacyl-[acyl-carrier protein] dehydratase / trans-2-decenoyl-[acyl-carrier protein] isomerase: BJD12_09005; 3-hydroxyacyl-[acyl-carrier-protein] dehydratase: BJD12_20465.
Step 24: trans-Tetradec-2-enoyl-[acp] <=> Tetradecanoyl-[acp]. Tetradecanoyl-[acp] + NAD+ <=> trans-Tetradec-2-enoyl-[acp] + NADH + H+ (R04966, EC 1.3.1.9). Catalysed by enoyl-[acyl-carrier protein] reductase / trans-2-enoyl-CoA reductase (NAD+): BJD12_13205.
Step 25: Tetradecanoyl-[acp] + Malonyl-[acyl-carrier protein] => 3-Oxohexadecanoyl-[acp]. Tetradecanoyl-[acp] + Malonyl-[acyl-carrier protein] <=> 3-Oxohexadecanoyl-[acp] + CO2 + Acyl-carrier protein (R04968, EC 2.3.1.179, 2.3.1.41). Catalysed by 3-oxoacyl-[acyl-carrier-protein] synthase I: BJD12_11130; 3-oxoacyl-[acyl-carrier-protein] synthase II: BJD12_18875.
Step 26: 3-Oxohexadecanoyl-[acp] <=> (3R)-3-Hydroxypalmitoyl-[acyl-carrier protein]. (3R)-3-Hydroxypalmitoyl-[acyl-carrier protein] + NADP+ <=> 3-Oxohexadecanoyl-[acp] + NADPH + H+ (R04543, EC 1.1.1.100). Catalysed by 3-oxoacyl-[acyl-carrier protein] reductase: BJD12_11150, BJD12_14655, fabG.
Step 27: (3R)-3-Hydroxypalmitoyl-[acyl-carrier protein] <=> trans-Hexadec-2-enoyl-[acp]. (3R)-3-Hydroxypalmitoyl-[acyl-carrier protein] <=> trans-Hexadec-2-enoyl-[acp] + H2O (R04544, EC 4.2.1.59). Catalysed by 3-hydroxyacyl-[acyl-carrier protein] dehydratase / trans-2-decenoyl-[acyl-carrier protein] isomerase: BJD12_09005; 3-hydroxyacyl-[acyl-carrier-protein] dehydratase: BJD12_20465.
Step 28: trans-Hexadec-2-enoyl-[acp] <=> Hexadecanoyl-[acp]. Hexadecanoyl-[acp] + NAD+ <=> trans-Hexadec-2-enoyl-[acp] + NADH + H+ (R04969, EC 1.3.1.9). Catalysed by enoyl-[acyl-carrier protein] reductase / trans-2-enoyl-CoA reductase (NAD+): BJD12_13205.

[Reaction sequence 2 (genes listed for only part of it)]
Step 1: Acetyl-CoA <=> Malonyl-CoA. ATP + Acetyl-CoA + HCO3- <=> ADP + Orthophosphate + Malonyl-CoA (R00742, EC 6.4.1.2). Catalysed by acetyl-CoA carboxylase, biotin carboxylase subunit: BJD12_15285; acetyl-CoA carboxylase carboxyl transferase subunit alpha: BJD12_20440; acetyl-CoA carboxylase carboxyl transferase subunit beta: BJD12_04425; acetyl-CoA carboxylase biotin carboxyl carrier protein: BJD12_15295.
Step 2: Malonyl-CoA => Malonyl-[acyl-carrier protein]. Malonyl-CoA + Acyl-carrier protein <=> CoA + Malonyl-[acyl-carrier protein] (R01626, EC 2.3.1.39). Catalysed by [acyl-carrier-protein] S-malonyltransferase: BJD12_15470, BJD12_18860.
Step 3: From the substrate of step 1: Acetyl-CoA => Acetyl-[acyl-carrier protein]. Reaction R01624. No gene is listed for this step.
Step 4: Acetyl-[acyl-carrier protein] + Malonyl-[acyl-carrier protein] => Acetoacetyl-[acp]. Reaction R04355 (BJD12_11130, BJD12_18875), as in step 1 of reaction sequence 1.
  Alternative to steps 3-4: Acetyl-CoA + Malonyl-[acyl-carrier protein] => Acetoacetyl-[acp]. Acetyl-CoA + Malonyl-[acyl-carrier protein] <=> Acetoacetyl-[acp] + CoA + CO2 (R10707, EC 2.3.1.180). Catalysed by 3-oxoacyl-[acyl-carrier-protein] synthase III: BJD12_01235, BJD12_03880, BJD12_18855.

[Further reactions]
  Hexadecanoic acid => Palmitoyl-CoA. ATP + Hexadecanoic acid + CoA <=> AMP + Palmitoyl-CoA + Diphosphate (R01280, EC 6.2.1.3). Catalysed by long-chain-fatty-acid---CoA ligase: BJD12_00815.
  Acyl-[acyl-carrier protein] + Malonyl-[acyl-carrier protein] => 3-Oxoacyl-[acyl-carrier protein]. Acyl-[acyl-carrier protein] + Malonyl-[acyl-carrier protein] <=> 3-Oxoacyl-[acyl-carrier protein] + CO2 + Acyl-carrier protein (R02768, EC 2.3.1.179, 2.3.1.41). Catalysed by 3-oxoacyl-[acyl-carrier-protein] synthase I: BJD12_11130; 3-oxoacyl-[acyl-carrier-protein] synthase II: BJD12_18875.
  3-Oxoacyl-[acyl-carrier protein] <=> (3R)-3-Hydroxyacyl-[acyl-carrier protein]. (3R)-3-Hydroxyacyl-[acyl-carrier protein] + NADP+ <=> 3-Oxoacyl-[acyl-carrier protein] + NADPH + H+ (R02767, EC 1.1.1.100). Catalysed by 3-oxoacyl-[acyl-carrier protein] reductase: BJD12_11150, BJD12_14655, fabG.
  (3R)-3-Hydroxyacyl-[acyl-carrier protein] <=> trans-2,3-Dehydroacyl-[acyl-carrier protein]. (3R)-3-Hydroxyacyl-[acyl-carrier protein] <=> trans-2,3-Dehydroacyl-[acyl-carrier protein] + H2O (R10208, EC 4.2.1.59). Catalysed by 3-hydroxyacyl-[acyl-carrier protein] dehydratase / trans-2-decenoyl-[acyl-carrier protein] isomerase: BJD12_09005; 3-hydroxyacyl-[acyl-carrier-protein] dehydratase: BJD12_20465.
  trans-2,3-Dehydroacyl-[acyl-carrier protein] <=> Acyl-[acyl-carrier protein]. Acyl-[acyl-carrier protein] + NAD+ <=> trans-2,3-Dehydroacyl-[acyl-carrier protein] + NADH + H+ (R01403, EC 1.3.1.9). Catalysed by enoyl-[acyl-carrier protein] reductase / trans-2-enoyl-CoA reductase (NAD+): BJD12_13205.
  Hexadecanoyl-[acp] + Malonyl-[acyl-carrier protein] => 3-Oxostearoyl-[acp]. Hexadecanoyl-[acp] + Malonyl-[acyl-carrier protein] <=> 3-Oxostearoyl-[acp] + Acyl-carrier protein + CO2 (R07762, EC 2.3.1.179, 2.3.1.41). Catalysed by 3-oxoacyl-[acyl-carrier-protein] synthase I: BJD12_11130; 3-oxoacyl-[acyl-carrier-protein] synthase II: BJD12_18875.
  3-Oxostearoyl-[acp] <=> (3R)-3-Hydroxyoctadecanoyl-[acyl-carrier protein]. 3-Oxostearoyl-[acp] + NADPH + H+ <=> (3R)-3-Hydroxyoctadecanoyl-[acyl-carrier protein] + NADP+ (R07763, EC 1.1.1.100). Catalysed by 3-oxoacyl-[acyl-carrier protein] reductase: BJD12_11150, BJD12_14655, fabG.
  (3R)-3-Hydroxyoctadecanoyl-[acyl-carrier protein] <=> (2E)-Octadecenoyl-[acp]. (3R)-3-Hydroxyoctadecanoyl-[acyl-carrier protein] <=> (2E)-Octadecenoyl-[acp] + H2O (R07764, EC 2.3.1.-, 4.2.1.-). Catalysed by 3-hydroxyacyl-[acyl-carrier-protein] dehydratase: BJD12_20465.
  trans-Dec-2-enoyl-[acp] <=> cis-Dec-3-enoyl-[acp] (R07639, EC 5.3.3.14). Catalysed by 3-hydroxyacyl-[acyl-carrier protein] dehydratase / trans-2-decenoyl-[acyl-carrier protein] isomerase: BJD12_09005.
  Long-chain fatty acid => Long-chain acyl-CoA. ATP + Long-chain fatty acid + CoA <=> AMP + Diphosphate + Long-chain acyl-CoA (R00390, EC 6.2.1.3). Catalysed by long-chain-fatty-acid---CoA ligase: BJD12_00815.

[Other genes on the map]
  BJD12_11190: acyl carrier protein [K02078]
  BJD12_18870: acyl carrier protein [K02078]

Name of this pathway: Fatty acid biosynthesis - Xanthomonas vesicatoria
KEGG pathway xve00061
Class: Metabolism > Lipid metabolism

[Modules complete in this genome]
  beta-Oxidation, acyl-CoA synthesis (M00086)
  Fatty acid biosynthesis, initiation (M00082)
  Fatty acid biosynthesis, elongation (M00083)
